Organism: Paramesorhizobium deserti. Proteins placed by automatic annotation (unreviewed entries).

Sub-pathway: (R)-lactate from methylglyoxal
Step 2 of 2: hydroxyacylglutathione hydrolase (EC 3.1.2.6). Genes: gloB (ATN84_05970, A0A135I1E9)
  an S-(2-hydroxyacyl)glutathione + H2O = a 2-hydroxy carboxylate + glutathione + H(+) [RHEA:21864]

Pathway: methylglyoxal degradation (secondary metabolite metabolism) in Paramesorhizobium deserti.
